UDP-N-acetyl-alpha-D-glucosamine biosynthesis in Trametes pubescens

Class: Nucleotide-sugar biosynthesis. Proteins placed by automatic annotation (unreviewed entries).

Sub-pathway: N-acetyl-alpha-D-glucosamine 1-phosphate from alpha-D-glucosamine 6-phosphate (route I)
Step 1 of 2: glucosamine-phosphate N-acetyltransferase (EC 2.3.1.4). Genes: TRAPUB_2092 (A0A1M2VHI9)
  D-glucosamine 6-phosphate + acetyl-CoA = N-acetyl-D-glucosamine 6-phosphate + CoA + H(+) [RHEA:10292]
Step 2 of 2: phosphoacetylglucosamine mutase (EC 5.4.2.3). Genes: TRAPUB_4521 (A0A1M2VB24)
  N-acetyl-alpha-D-glucosamine 1-phosphate = N-acetyl-D-glucosamine 6-phosphate [RHEA:23804]

Sub-pathway: alpha-D-glucosamine 6-phosphate from D-fructose 6-phosphate
Step 1 of 1: glutamine--fructose-6-phosphate transaminase (isomerizing) (EC 2.6.1.16). Genes: TRAPUB_965 (A0A1M2VKS2)
  D-fructose 6-phosphate + L-glutamine = D-glucosamine 6-phosphate + L-glutamate [RHEA:13237]

Not placed at a step:
Other members. Genes: TRAPUB_3793 (A0A1M2VCM6)
